Organism: Vaccinium macrocarpon
Source: MapMan bin assignment (PLAZA 5.0)

Homocysteine (3):
vmacro14905, vmacro01381, vmacro15361

Subgroup 2 (3):
vmacro23188, vmacro19822, vmacro23029

MapMan bin: Amino acid metabolism > biosynthesis > aspartate family > aspartate-derived amino acids > methionine > S-methylmethionine cycle
Identifier: 4.1.2.2.6.3
Parent bin: Amino acid metabolism > biosynthesis > aspartate family > aspartate-derived amino acids > methionine
Child terms with annotated genes: Amino acid metabolism > biosynthesis > aspartate family > aspartate-derived amino acids > methionine > S-methylmethionine cycle > homocysteine S-methyltransferase (3); Amino acid metabolism > biosynthesis > aspartate family > aspartate-derived amino acids > methionine > S-methylmethionine cycle > methionine S-methyltransferase (3)
